L-lysine biosynthesis via AAA pathway in Hymenobacter lapidarius

Class: Amino-acid biosynthesis. Proteins placed by automatic annotation (unreviewed entries).

Sub-pathway: L-lysine from L-alpha-aminoadipate (fungal route)
Step 3 of 3: saccharopine dehydrogenase (NAD(+), L-lysine-forming) (EC 1.5.1.7). Genes: BEN47_13015 (A0A1G1T6S0)
  L-saccharopine + NAD(+) + H2O = L-lysine + 2-oxoglutarate + NADH + H(+) [RHEA:12440]
